FMN biosynthesis in Thermus arciformis

Class: Cofactor biosynthesis. Proteins placed by automatic annotation (unreviewed entries).

Sub-pathway: FMN from riboflavin (ATP route)
Step 1 of 1: riboflavin kinase (EC 2.7.1.26); FAD synthase (EC 2.7.7.2). Genes: SAMN04488243_10535 (A0A1G7EC54)
  riboflavin + ATP = FMN + ADP + H(+) [RHEA:14357]
  FMN + ATP + H(+) = FAD + diphosphate [RHEA:17237]
